# Phytohormone action > abscisic acid > perception and signalling > perception modulator (ABAR)

Organism: Brassica napus
Source: MapMan bin assignment (PLAZA 5.0)

Genes assigned to this bin (2):
- A03p06120
- C03p07120

Identifier: 11.1.2.6
Parent bin: Phytohormone action > abscisic acid > perception and signalling
